L-methionine biosynthesis via de novo pathway in Sphingomonas panacisoli

Class: Amino-acid biosynthesis. Proteins placed by automatic annotation (unreviewed entries).

Sub-pathway: L-homocysteine from O-succinyl-L-homoserine
Step 1 of 1. Genes: metZ (FPZ24_02370, A0A5B8LFN5)
  O-succinyl-L-homoserine + hydrogen sulfide = L-homocysteine + succinate [RHEA:27826]

Sub-pathway: L-homoserine from L-aspartate
Step 1 of 3: aspartate kinase (EC 2.7.2.4). Genes: FPZ24_00580 (A0A5B8LGA3)
  L-aspartate + ATP = 4-phospho-L-aspartate + ADP [RHEA:23776]
Step 2 of 3: aspartate-semialdehyde dehydrogenase (EC 1.2.1.11). Genes: asd (FPZ24_07500, A0A5B8LH21)
  L-aspartate 4-semialdehyde + phosphate + NADP(+) = 4-phospho-L-aspartate + NADPH + H(+) [RHEA:24284]

Sub-pathway: L-methionine from L-homocysteine (MetH route)
Step 1 of 1: methionine synthase (EC 2.1.1.13). Genes: metH (FPZ24_04090, A0A5B8LEX1)
  (6S)-5-methyl-5,6,7,8-tetrahydrofolate + L-homocysteine = (6S)-5,6,7,8-tetrahydrofolate + L-methionine [RHEA:11172]

Sub-pathway: O-acetyl-L-homoserine from L-homoserine
Step 1 of 1: homoserine O-acetyltransferase (EC 2.3.1.31). Genes: metXA (FPZ24_14355, A0A5B8LJP7)
  L-homoserine + acetyl-CoA = O-acetyl-L-homoserine + CoA [RHEA:13701]

Not placed at a step:
Other members. Genes: FPZ24_03690 (A0A5B8LFQ3)
